beta-Lactam resistance - Luteibacter pinisoli
KEGG pathway lpy01501
Organism: Luteibacter pinisoli (Prokaryotes > Bacteria > other Gammaproteobacteria > Luteibacter)
Projected from a reference pathway through KEGG orthologs, so not all of it need apply to this organism.
Class: Human Diseases > Drug resistance: antimicrobial

Interactions and regulation (reference wiring, genes placed by orthology)
  nagZ indirectly inhibits FIV34_09755 [blaI]/FIV34_01190 [blaI].
  FIV34_09755 [blaI]/FIV34_01190 [blaI] represses expression of FIV34_10650 [penP].
  FIV34_04490 [ampC] inhibits beta-Lactam antibiotics.
  beta-Lactam antibiotics inhibits FIV34_02840 [mrcA], mrdA, FIV34_17410 [ftsI] and the complex of FIV34_14980 [acrB] + FIV34_17530 [acrA]/FIV34_14975 [acrA] + FIV34_00375 [tolC]/FIV34_14275 [tolC]/FIV34_18180 [tolC].
  beta-Lactam antibiotics indirectly activates FIV34_19720 [ampG].
  beta-Lactam antibiotics activates FIV34_01185 [blaR1]/FIV34_16075 [blaR1].
  FIV34_01185 [blaR1]/FIV34_16075 [blaR1] inhibits FIV34_09755 [blaI]/FIV34_01190 [blaI].
  FIV34_19720 [ampG] indirectly activates nagZ.
  FIV34_10650 [penP] inhibits beta-Lactam antibiotics.
  bla inhibits beta-Lactam antibiotics.

Genes
  FIV34_19720: AmpG family muropeptide MFS transporter [K08218]
  nagZ (FIV34_08530): beta-N-acetylhexosaminidase [K01207; EC 3.2.1.52]
  FIV34_04490: beta-lactamase family protein [K01467; EC 3.5.2.6]
  FIV34_01185: hypothetical protein [K02172]
  FIV34_16075: M56 family metallopeptidase [K02172]
  FIV34_09755: BlaI/MecI/CopY family transcriptional regulator [K02171]
  FIV34_01190: BlaI/MecI/CopY family transcriptional regulator [K02171]
  FIV34_10650: serine hydrolase [K17836; EC 3.5.2.6]
  FIV34_17530: efflux RND transporter periplasmic adaptor subunit [K03585]
  FIV34_14975: efflux RND transporter periplasmic adaptor subunit [K03585]
  FIV34_14980: multidrug efflux RND transporter permease subunit [K18138]
  FIV34_00375: TolC family outer membrane protein [K12340]
  FIV34_14275: TolC family outer membrane protein [K12340]
  FIV34_18180: TolC family outer membrane protein [K12340]
  FIV34_02840: penicillin-binding protein 1A [K05366; EC 2.4.99.28, 3.4.16.4]
  mrdA (FIV34_17980): penicillin-binding protein 2 [K05515; EC 3.4.16.4]
  FIV34_17410: penicillin-binding protein 2 [K03587; EC 3.4.16.4]
  bla (FIV34_20185): subclass B3 metallo-beta-lactamase [K17837; EC 3.5.2.6]

Modules complete in this genome
  beta-Lactam resistance, Bla system (M00627)
